Pantothenate and CoA biosynthesis in unclassified Ruminococcaceae (metagenomic species pangenome msp_0588)
Subsystem of Gut microbiome atlas model msp_0588, a genome-scale metabolic model of unclassified Ruminococcaceae (metagenomic species pangenome msp_0588). It holds 7 reactions.
The model file names no subsystems; reactions are grouped by the subsystem or pathway that their identifiers have in BiGG, VMH, KEGG or MetaCyc, so a group may be only a fragment of its pathway.

1. 2-Acetolactate pyruvate-lyase (carboxylating) (rxn00003), EC 2.2.1.6, 4.1.3.18
   2 Pyruvate + H+ => CO2 + ALCTT  (cytosol)

2. 2,3-Dihydroxy-3-methylbutanoate hydro-lyase (rxn00898), EC 4.2.1.9
   2,3-Dihydroxy-isovalerate => H2O + 3-Methyl-2-oxobutanoate  (cytosol)

3. ATP:pantothenate 4'-phosphotransferase (rxn12510), EC 2.7.1.33
   ATP + PAN => ADP + 4-phosphopantothenate  (cytosol)

4. phosphopantothenate-cysteine ligase (rxn09177), EC 6.3.2.5
   CTP + L-Cysteine + 4-phosphopantothenate => PPi + CMP + (R)-4'-Phosphopantothenoyl-L-cysteine  (cytosol)

5. N-[(R)-4'-Phosphopantothenoyl]-L-cysteine carboxy-lyase (rxn02341), EC 4.1.1.36
   H+ + (R)-4'-Phosphopantothenoyl-L-cysteine => CO2 + Phosphopantetheine  (cytosol)

6. ATP:pantetheine-4'-phosphate adenylyltransferase (rxn02175), EC 2.7.7.3
   ATP + Phosphopantetheine <=> PPi + Dephospho-CoA  (cytosol)

7. ATP:dephospho-CoA 3'-phosphotransferase (rxn00100), EC 2.7.1.24
   ATP + Dephospho-CoA => ADP + CoA  (cytosol)